Heme O biosynthesis in Devosia lucknowensis

Class: Porphyrin-containing compound metabolism. Proteins placed by automatic annotation (unreviewed entries).

Sub-pathway: heme O from protoheme
Step 1 of 1: heme o synthase (EC 2.5.1.141). Genes: ctaB (SAMN06295905_0260, A0A1Y6EGB5)
  heme b + (2E,6E)-farnesyl diphosphate + H2O = Fe(II)-heme o + diphosphate [RHEA:28070]
